7-cyano-7-deazaguanine biosynthesis in Paracoccus alcaliphilus

Class: Purine metabolism. Proteins placed by automatic annotation (unreviewed entries).

Member: 6-carboxytetrahydropterin synthase (EC 4.1.2.50). Genes: SAMN04489859_103429 (A0A1H8LWT4)
  7,8-dihydroneopterin 3'-triphosphate + H2O = 6-carboxy-5,6,7,8-tetrahydropterin + triphosphate + acetaldehyde + 2 H(+) [RHEA:27966]
Member: 7-carboxy-7-deazaguanine synthase (EC 4.3.99.3). Genes: queE (SAMN04489859_103430, A0A1H8LXJ5)
  6-carboxy-5,6,7,8-tetrahydropterin + H(+) = 7-carboxy-7-carbaguanine + NH4(+) [RHEA:27974]
Member: 7-cyano-7-deazaguanine synthase (EC 6.3.4.20). Genes: queC (SAMN04489859_103428, A0A1H8LXD1)
  7-carboxy-7-carbaguanine + NH4(+) + 2 ATP = 7-cyano-7-carbaguanine + 2 AMP + 2 diphosphate + 2 H(+) [RHEA:27982]
